L-proline degradation into L-glutamate in Nocardioides aurantiacus

Class: Amino-acid degradation. Proteins placed by automatic annotation (unreviewed entries).

Sub-pathway: L-glutamate from L-proline
Step 1 of 2: proline dehydrogenase (EC 1.5.5.2). Genes: EDD33_0302 (A0A3N2CPN0)
  L-proline + a quinone = (S)-1-pyrroline-5-carboxylate + a quinol + H(+) [RHEA:23784]
Step 2 of 2: L-glutamate gamma-semialdehyde dehydrogenase (EC 1.2.1.88). Genes: EDD33_2387 (A0A3N2CVF6)
  L-glutamate 5-semialdehyde + NAD(+) + H2O = L-glutamate + NADH + 2 H(+) [RHEA:30235]
